# Biosynthesis of various plant secondary metabolites - Solicola gregarius
KEGG pathway sgrg00999
Organism: Solicola gregarius (Prokaryotes > Bacteria > Actinomycetota > Solicola)
Derived from the reference map by orthology, which does not show that the pathway is active here.
Class: Metabolism > Biosynthesis of other secondary metabolites

Reactions:
- L-Methionine => S-Adenosyl-L-methionine. Orthophosphate + Diphosphate + S-Adenosyl-L-methionine <=> ATP + L-Methionine + H2O (R00177, EC 2.5.1.6). Catalysed by S-adenosylmethionine synthetase: metK (L0C25_22445).
- cis-beta-D-Glucosyl-2-hydroxycinnamate => cis-2-Hydroxycinnamate. cis-beta-D-Glucosyl-2-hydroxycinnamate + H2O <=> cis-2-Hydroxycinnamate + D-Glucose (R04998, EC 3.2.1.21). Catalysed by beta-glucosidase: L0C25_01570, L0C25_12730.
